Riboflavin biosynthesis in Citreimonas salinaria

Class: Cofactor biosynthesis. Proteins placed by automatic annotation (unreviewed entries).

Sub-pathway: 2-hydroxy-3-oxobutyl phosphate from D-ribulose 5-phosphate
Step 1 of 1: 3,4-dihydroxy-2-butanone-4-phosphate synthase (EC 4.1.99.12). Genes: ribB (SAMN05444340_1024, A0A1H3FY73)
  D-ribulose 5-phosphate = (2S)-2-hydroxy-3-oxobutyl phosphate + formate + H(+) [RHEA:18457]

Sub-pathway: 5-amino-6-(D-ribitylamino)uracil from GTP
Step 1 of 4: GTP cyclohydrolase II (EC 3.5.4.25). Genes: ribA (SAMN05444340_10718, A0A1H3JHB9)
  GTP + 4 H2O = 2,5-diamino-6-hydroxy-4-(5-phosphoribosylamino)-pyrimidine + formate + 2 phosphate + 3 H(+) [RHEA:23704]
Step 2 of 4: diaminohydroxyphosphoribosylaminopyrimidine deaminase (EC 3.5.4.26); 5-amino-6-(5-phosphoribosylamino)uracil reductase (EC 1.1.1.193). Genes: SAMN05444340_107110 (A0A1H3JM40)
  2,5-diamino-6-hydroxy-4-(5-phosphoribosylamino)-pyrimidine + H2O + H(+) = 5-amino-6-(5-phospho-D-ribosylamino)uracil + NH4(+) [RHEA:21868]
  5-amino-6-(5-phospho-D-ribitylamino)uracil + NADP(+) = 5-amino-6-(5-phospho-D-ribosylamino)uracil + NADPH + H(+) [RHEA:17845]

Sub-pathway: riboflavin from 2-hydroxy-3-oxobutyl phosphate and 5-amino-6-(D-ribitylamino)uracil
Step 1 of 2: 6,7-dimethyl-8-ribityllumazine synthase (EC 2.5.1.78). Genes: ribH (SAMN05444340_1025, A0A1H3FVY4)
  (2S)-2-hydroxy-3-oxobutyl phosphate + 5-amino-6-(D-ribitylamino)uracil = 6,7-dimethyl-8-(1-D-ribityl)lumazine + phosphate + 2 H2O + H(+) [RHEA:26152]
